One subsystem of EMBL GEMs Sporomusa sphaeroides DSM 2875, a genome-scale metabolic model of Sporomusa sphaeroides DSM 2875: 3 reactions and 3 genes.
The model file names no subsystems; reactions are grouped by the subsystem or pathway that their identifiers have in BiGG, VMH, KEGG or MetaCyc, so a group may be only a fragment of its pathway.

1. ACP1 FMN, EC 3.1.3.2
   FMN + H2O → Phosphate + Riboflavin  (cytosol)
   Genes: surE [WP_075755639_1]

2. GTP cyclohydrolase II
   GTP + 3 H2O → Formate + 2 H+ + Diphosphate + 2 5 Diamino 6 hydroxy 4 5 phosphoribosylamino pyrimidine  (cytosol)
   Genes: SPSPH_RS10690 [WP_075755659_1]

3. Diaminohydroxyphosphoribosylaminopyrimidine deaminase
   H+ + H2O + 2 5 Diamino 6 hydroxy 4 5 phosphoribosylamino pyrimidine → 5-Amino-6-(5'-phosphoribosylamino)uracil + Ammonium  (cytosol)
   Genes: ribD [WP_075755661_1]

Genes: surE, ribD, SPSPH_RS10690

Subsystem: Riboflavin metabolism